AMP biosynthesis via salvage pathway in Ephemeroptericola cinctiostellae

Class: Purine metabolism. Proteins placed by automatic annotation (unreviewed entries).

Sub-pathway: AMP from ADP
Step 1 of 1: adenylate kinase (EC 2.7.4.3). Genes: adk (DTO96_102343, A0A345DE00)
  AMP + ATP = 2 ADP [RHEA:12973]

Sub-pathway: AMP from adenine
Step 1 of 1: adenine phosphoribosyltransferase (EC 2.4.2.7). Genes: apt (DTO96_101617, A0A345DBY9)
  AMP + diphosphate = 5-phospho-alpha-D-ribose 1-diphosphate + adenine [RHEA:16609]
